IMP biosynthesis via salvage pathway in Radiobacillus deserti

Class: Purine metabolism. Proteins placed by automatic annotation (unreviewed entries).

Sub-pathway: IMP from hypoxanthine
Step 1 of 1: hypoxanthine phosphoribosyltransferase (EC 2.4.2.8). Genes: hpt (FN924_00470, A0A516KBV2)
  IMP + diphosphate = hypoxanthine + 5-phospho-alpha-D-ribose 1-diphosphate [RHEA:17973]
  GMP + diphosphate = guanine + 5-phospho-alpha-D-ribose 1-diphosphate [RHEA:25424]
